Mucin type O-glycan biosynthesis - Cotesia typhae
KEGG pathway ctyp00512
Organism: Cotesia typhae (Eukaryotes > Animals > Insects > Hymenoptera)
Derived from the reference map by orthology, which does not show that the pathway is active here.
Only part of this genome's gene assignments is listed here.
Class: Metabolism > Glycan biosynthesis and metabolism

Reactions:
[Protein]-L-serine + UDP-N-acetyl-D-galactosamine => Tn antigen. UDP-N-acetyl-D-galactosamine + [Protein]-L-serine <=> UDP + Tn antigen (R05907, EC 2.4.1.41). Catalysed by polypeptide N-acetylgalactosaminyltransferase: 141525742, Pgant7 (141528782), Pgant2 (141533559), Pgant9 (141533643), Pgant35a (141534428), Pgant5 (141535630), 141538134.
Tn antigen => Thomsen-Friedenreich antigen. UDP-D-galactose + Tn antigen <=> UDP + Thomsen-Friedenreich antigen (R05908, EC 2.4.1.122). Catalysed by glycoprotein-N-acetylgalactosamine 3-beta-galactosyltransferase: 141529479, C1galta (141531775).
